A KEGG organism pathway
Organism: Hylobates moloch (silvery gibbon) (Eukaryotes > Animals > Mammals > Primates)
Derived from the reference map by orthology, which does not show that the pathway is active here.

## Interactions and regulation (reference wiring, genes placed by orthology)
Key: -> activation, -| inhibition, => induced expression, =| repressed expression, --- binding, -+- dissociation, ..> indirect effect, -/- lost interaction, ... state change.
SP1 --- ZBTB17
CEBPA => PER2
LYL1 --- TCF3
SPI1 => CD14; ITGAM; FCGR1A
RXRA/RXRB/RXRG --- PPARG
SIN3A --- NCOR1
NFKBIZ --- NFKB1/RELA

## Genes
HPGD (116466036): 15-hydroxyprostaglandin dehydrogenase [NAD(+)] isoform X2 [K00069; EC 1.1.1.141]
FUT8 (116485135): alpha-(1,6)-fucosyltransferase isoform X1 [K00717; EC 2.4.1.68]
ELANE (116482905): neutrophil elastase [K01327; EC 3.4.21.37]
PLAT (116462082): tissue-type plasminogen activator [K01343; EC 3.4.21.68]
PLAU (116459781): urokinase-type plasminogen activator [K01348; EC 3.4.21.73]
GZMB (116484605): granzyme B [K01353; EC 3.4.21.79]
116464292: stromelysin-1 [K01394; EC 3.4.24.17]
116464293: stromelysin-1 [K01394; EC 3.4.24.17]
MMP9 (116461334): matrix metalloproteinase-9 isoform X2 [K01403; EC 3.4.24.35]
WNT16 (116814291): protein Wnt-16 isoform X1 [K01558]
BAX (116478225): apoptosis regulator BAX isoform X3 [K02159]
BCL2A1 (116481714): hematopoietic Bcl-2-related protein A1 [K02162]
CDK9 (116475690): cyclin-dependent kinase 9 [K02211; EC 2.7.11.22, 2.7.11.23]
NFKB1 (116483343): nuclear factor NF-kappa-B p105 subunit isoform X1 [K02580]
NGFR (116474666): tumor necrosis factor receptor superfamily member 16 [K02583]
PER2 (116809367): period circadian protein homolog 2 isoform X1 [K02633]
CD40 (116461078): tumor necrosis factor receptor superfamily member 5 isoform X1 [K03160]
NTRK1 (116467918): high affinity nerve growth factor receptor [K03176; EC 2.7.10.1]
ETV7 (116460398): ETS translocation variant 6/7 [K03211]
ETV6 (116472691): ETS translocation variant 6/7 [K03211]
POLK (116462469): DNA polymerase kappa isoform X1 [K03511; EC 2.7.7.7]
PDGFA (116462932): platelet-derived growth factor subunit A isoform X1 [K04359]
ELK4 (116457493): ETS domain-containing protein Elk-4 [K04376]
MYC (116813588): myc proto-oncogene protein [K04377]
IL1R2 (116483129): interleukin-1 receptor type 2 isoform X2 [K04387]
TGFBR2 (116473711): TGF-beta receptor type-2 isoform X1 [K04388; EC 2.7.11.30]
CD14 (116471599): monocyte differentiation antigen CD14 [K04391]
GADD45A (116469918): growth arrest and DNA damage-inducible protein GADD45 alpha [K04402]
GADD45G (116475228): growth arrest and DNA damage-inducible protein GADD45 gamma [K04402]
GADD45B (116483299): growth arrest and DNA damage-inducible protein GADD45 beta [K04402]
TP53 (116459052): cellular tumor antigen p53 [K04451]
DDIT3 (116480869): DNA damage-inducible transcript 3 protein [K04452]
MAX (116484930): protein max isoform X1 [K04453]
MEF2C (116471014): myocyte-specific enhancer factor 2C isoform X1 [K04454]
BCL2L1 (116461353): bcl-2-like protein 1 isoform X1 [K04570]
NCOR1 (116459333): nuclear receptor corepressor 1 isoform X1 [K04650]
SMAD1 (116464564): mothers against decapentaplegic homolog 1 [K04676]
SP1 (116481003): transcription factor Sp1 isoform X1 [K04684]
ATM (116476898): serine-protein kinase ATM isoform X1 [K04728; EC 2.7.11.1]
RELA (116469011): transcription factor p65 isoform X1 [K04735]
IL3 (116470325): interleukin-3 [K04736]
IL2RB (116458708): interleukin-2 receptor subunit beta [K05069]
IGF1R (116482110): insulin-like growth factor 1 receptor isoform X4 [K05087; EC 2.7.10.1]
CSF1R (116471709): macrophage colony-stimulating factor 1 receptor [K05090; EC 2.7.10.1]
FLT3 (116467123): receptor-type tyrosine-protein kinase FLT3 isoform X1 [K05092; EC 2.7.10.1]
FLT1 (116467120): vascular endothelial growth factor receptor 1 isoform X1 [K05096; EC 2.7.10.1]
MET (116814273): hepatocyte growth factor receptor [K05099; EC 2.7.10.1]
GRIA3 (116812014): glutamate receptor 3 isoform X2 [K05199]
116472391: defensin, alpha [K05230]
116472392: defensin, alpha [K05230]
116472393: defensin, alpha [K05230]
DEFA6 (116472394): defensin-6 [K05230]
116473839: defensin, alpha [K05230]
IL6 (116813186): interleukin-6 isoform X1 [K05405]
CD86 (116466874): T-lymphocyte activation antigen CD86 isoform X1 [K05413]
CSF2 (116470324): granulocyte-macrophage colony-stimulating factor [K05427]
IGF1 (116478036): insulin-like growth factor I isoform X1 [K05459]
PTK2 (116813620): focal adhesion kinase 1 isoform X1 [K05725; EC 2.7.10.2]
PTCRA (116460119): pre T-cell antigen receptor alpha [K06056]
HDAC2 (116471149): histone deacetylase 2 [K06067; EC 3.5.1.98]
HDAC1 (116472879): histone deacetylase 1 isoform X1 [K06067; EC 3.5.1.98]
ITGAM (116470566): integrin alpha-M [K06461]
FCGR1A (116469507): high affinity immunoglobulin gamma Fc receptor I isoform X1 [K06498]
PROM1 (116456822): prominin-1 isoform X1 [K06532]
TSPAN7 (116811604): tetraspanin-7 [K06571]
ITGB7 (116481014): integrin beta-7 [K06590]
CDKN2C (116473141): cyclin-dependent kinase 4 inhibitor C [K06622]
CDKN1B (116472702): cyclin-dependent kinase inhibitor 1B [K06624]
CDKN1A (116460475): cyclin-dependent kinase inhibitor 1 isoform X1 [K06625]
CCNA2 (116463537): cyclin-A2 [K06627]
CCNA1 (116467081): cyclin-A1 isoform X1 [K06627]
MDM2 (116478988): E3 ubiquitin-protein ligase Mdm2 isoform X2 [K06643; EC 2.3.2.27]
FOXO1 (116467191): forkhead box protein O1 [K07201]
HHEX (116478679): hematopoietically-expressed homeobox protein HHEX [K08024]
RUNX1 (116481760): runt-related transcription factor 1 isoform X1 [K08367]
RXRA (116475838): retinoic acid receptor RXR-alpha isoform X1 [K08524]
RXRB (116460446): retinoic acid receptor RXR-beta isoform X1 [K08525]
RXRG (116472315): retinoic acid receptor RXR-gamma isoform X2 [K08526]
RARA (116474780): retinoic acid receptor alpha isoform X1 [K08527]
PPARG (116466751): peroxisome proliferator-activated receptor gamma isoform X1 [K08530]
NR4A3 (116475326): nuclear receptor subfamily 4 group A member 3 [K08559]
CDK14 (116814123): cyclin-dependent kinase 14 isoform X1 [K08821; EC 2.7.11.22]
BMP2K (116466499): BMP-2-inducible protein kinase isoform X2 [K08854; EC 2.7.11.1]
MAF (116470788): transcription factor Maf [K09035]
ATF1 (116461761): activating transcription factor 1 [K09053]
CEBPA (116478857): CCAAT/enhancer-binding protein alpha [K09055]
TCF3 (116484011): transcription factor E2-alpha [K09063]
TFE3 (116811676): transcription factor E3 [K09105]
MYCN (116480284): N-myc proto-oncogene protein [K09109]
KMT2A (116477013): histone-lysine N-methyltransferase 2A isoform X1 [K09186; EC 2.1.1.354]
WT1 (116477276): Wilms tumor protein 1 [K09234]
REL (116483999): c-Rel proto-oncogene protein [K09254]
RUNX2 (116460259): runt-related transcription factor 2 [K09278]
HMGA2 (116478964): high mobility group AT-hook protein 2 [K09283]
PAX8 (116483378): paired box protein Pax-8 [K09293]
ZEB1 (116461948): zinc finger homeobox protein 1 [K09299]
TLX1 (116478618): T-cell leukemia homeobox protein 1 [K09340]
PBX1 (116473306): pre-B-cell leukemia transcription factor 1 isoform X1 [K09355]
PAX3 (116809453): paired box protein 3/7 [K09381]
PAX7 (116813917): paired box protein 3/7 [K09381]
PAX5 (116475092): paired box protein 5 [K09383]
ETV1 (116813520): ets translocation variant 1 [K09431]
ERG (116481705): transcriptional regulator ERG [K09435]
FLI1 (116477158): friend leukemia integration 1 transcription factor [K09436]
FEV (116809461): ETS oncogene family protein FEV [K09437]
SPI1 (116476275): transcription factor PU.1 isoform X1 [K09438]
MITF (116466652): microphthalmia-associated transcription factor isoform X6 [K09455]
TMPRSS2 (116481528): transmembrane protease serine 2 [K09633; EC 3.4.21.122]
CXCL8 (116467002): interleukin-8 [K10030]
CEBPB (116461094): CCAAT/enhancer binding protein (C/EBP), beta [K10048]
CEBPE (116484912): CCAAT/enhancer binding protein (C/EBP), epsilon [K10051]
RUNX1T1 (116813413): LOW QUALITY PROTEIN: protein CBFA2T1 [K10053]
PML (116481890): protein PML isoform X1 [K10054; EC 2.3.2.-]
ZBTB16 (116476958): zinc finger and BTB domain-containing protein 16 [K10055]
JUP (116474838): junction plakoglobin [K10056]
IGFBP3 (116812466): insulin-like growth factor-binding protein 3 isoform X1 [K10138]
DDB2 (116476282): DNA damage-binding protein 2 isoform X1 [K10140]
CCND2 (116472548): G1/S-specific cyclin-D2 [K10151]
ZBTB17 (116812969): zinc finger and BTB domain-containing protein 17 isoform X2 [K10500]
MPO (116474400): myeloperoxidase [K10789; EC 1.11.2.2]
116457233: histone H3.3A [K11253]
H3-4 (116457691): histone H3.1t [K11253]
116459878: histone H3.1 [K11253]
116459879: histone H3.1 [K11253]
116459905: uncharacterized protein LOC116459905 [K11253]
116459919: uncharacterized protein LOC116459919 [K11253]
116465943: histone H3.Y-like [K11253]
116465944: histone H3.Y-like [K11253]
116467499: histone H3.3A-like [K11253]
116470258: histone H3.3A-like [K11253]
116472256: histone H3.3A [K11253]
116474989: histone H3.3A-like [K11253]
116476270: histone H3.3A-like [K11253]
116484078: histone H3.3A [K11253]
116811247: histone H3.3A-like [K11253]
116811694: histone H3.3A-like [K11253]
116812105: histone H3.3A [K11253]
116813473: histone H3.3A-like [K11253]
116814259: histone H3.3A-like [K11253]
131382113: histone H3.1 [K11253]
131382134: histone H3.1 [K11253]
NSD2 (116456892): histone-lysine N-methyltransferase NSD2 isoform X1 [K11424; EC 2.1.1.357]
116472185: LOW QUALITY PROTEIN: histone-lysine N-methyltransferase, H3 lysine-79 specific-like [K11427; EC 2.1.1.360]
DOT1L (116484129): histone-lysine N-methyltransferase, H3 lysine-79 specific isoform X3 [K11427; EC 2.1.1.360]
KDM6A (116811622): lysine-specific demethylase 6A isoform X2 [K11447; EC 1.14.11.68]
JMJD1C (116480686): jumonji domain-containing protein 1C [K11449; EC 1.14.11.-]
BMI1 (116478062): polycomb group RING finger protein 4 [K11459]
SIN3A (116482404): paired amphipathic helix protein Sin3a [K11644]
DDX5 (116459285): probable ATP-dependent RNA helicase DDX5 isoform X1 [K12823; EC 5.6.2.7]
FUS (116471191): RNA-binding protein FUS [K13098]
PRCC (116469259): proline-rich protein PRCC [K13105]
EWSR1 (116459461): RNA-binding protein EWS [K13209]
BAK1 (116459971): bcl-2 homologous antagonist/killer isoform X1 [K14021]
116813623: LOW QUALITY PROTEIN: bcl-2 homologous antagonist/killer-like [K14021]
NFKBIZ (116466993): NF-kappa-B inhibitor zeta [K14242]
TAF15 (116474506): transcription initiation factor TFIID subunit 15 [K14651]
MEN1 (116468969): menin [K14970]
AFF1 (116462312): AF4/FMR2 family member 1 [K15184]
MLLT3 (116459357): YEATS domain-containing protein 1/3 [K15187]
MLLT1 (116478319): YEATS domain-containing protein 1/3 [K15187]
CCNT1 (116461633): cyclin T [K15188]
CCNT2 (116462857): cyclin T [K15188]
SLC45A3 (116457492): solute carrier family 45 member 3 [K15379]
ARNT2 (116482540): aryl hydrocarbon receptor nuclear translocator 2 isoform X1 [K15589]
ETV4 (116474914): ets translocation variant 4 [K15592]
ETV5 (116479934): ets translocation variant 5 [K15593]
LYL1 (116478564): protein lyl-1 [K15604]
KLF3 (116456575): krueppel-like factor 3 [K15605]
TLX3 (116470498): T-cell leukemia homeobox protein 3 [K15607]
PBX3 (116475666): pre-B-cell leukemia transcription factor 3 [K15610]
LMO2 (116476373): rhombotin-2 [K15612]
MEIS1 (116484030): homeobox protein Meis1 [K15613]
SIX1 (116485111): homeobox protein SIX1 [K15614]
SIX4 (116456132): homeobox protein SIX4 [K15615]
EYA1 (116813197): eyes absent homolog 1 isoform X5 [K15616; EC 3.1.3.48]
LDB1 (116484542): LIM domain-binding protein 1 [K15617]
BCL6 (116479955): B-cell lymphoma 6 protein [K15618]
SPINT1 (116481452): Kunitz-type protease inhibitor 1 [K15619]
BAIAP3 (116462440): BAI1-associated protein 3 [K15621]
116463406: myeloid leukemia factor 1 [K15622]
116463437: myeloid leukemia factor 1 [K15622]
SS18L1 (116464956): protein SSXT [K15623]
SS18 (116468655): protein SSXT [K15623]
116811283: protein SSX [K15624]
116811303: protein SSX [K15624]
116811652: protein SSX [K15624]
116811653: protein SSX [K15624]
NUPR1 (116470261): nuclear protein 1 [K15626]
ASPSCR1 (116482994): tether containing UBX domain for GLUT4 [K15627]
BIRC3 (116476859): baculoviral IAP repeat-containing protein 3 [K16060]
BIRC2 (116476860): baculoviral IAP repeat-containing protein 2 isoform X1 [K16060]
HOXA10 (116812832): homrobox protein Hox-A10 [K17443]
ID2 (116480199): DNA-binding protein inhibitor ID2 [K17693]
DUSP6 (116479078): dual specificity protein phosphatase 6 isoform X1 [K21946; EC 3.1.3.16, 3.1.3.48]
HOXA9 (116812847): homeobox protein Hox-A9 [K21950]
HOXA11 (116812808): homeobox protein Hox-A11 [K21951]
BCL11B (116484991): B-cell lymphoma/leukemia 11B [K22046]

This pathway is Transcriptional misregulation in cancer - Hylobates moloch (silvery gibbon).
KEGG pathway hmh05202
Class: Human Diseases > Cancer: overview

In tumor cells, genes encoding transcription factors (TFs) are often amplified, deleted, rearranged via chromosomal translocation and inversion, or subjected to point mutations that result in a gain- or loss-of- function. In hematopoietic cancers and solid tumors, the translocations and inversions increase or deregulate transcription of the oncogene. Recurrent chromosome translocations generate novel fusion oncoproteins, which are common in myeloid cancers and soft-tissue sarcomas. The fusion proteins have aberrant transcriptional function compared to their wild-type counterparts. These fusion transcription factors alter expression of target genes, and thereby result in a variety of altered cellular properties that contribute to the tumourigenic process.
